O-Antigen repeat unit biosynthesis - Streptomyces gobiensis
KEGG pathway sgob00542
Organism: Streptomyces gobiensis (Prokaryotes > Bacteria > Actinomycetota > Streptomyces)
Derived from the reference map by orthology, which does not show that the pathway is active here.
Class: Metabolism > Glycan biosynthesis and metabolism

## Genes
- test1122_19325: undecaprenyl/decaprenyl-phosphate alpha-N-acetylglucosaminyl 1-phosphate transferase [K02851; EC 2.7.8.33, 2.7.8.35]
